CDP-diacylglycerol biosynthesis in Gemmobacter megaterium

Class: Phospholipid metabolism. Proteins placed by automatic annotation (unreviewed entries).

Sub-pathway: CDP-diacylglycerol from sn-glycerol 3-phosphate
Step 1 of 3: glycerol-3-phosphate 1-O-acyltransferase (EC 2.3.1.15). Genes: SAMN05421774_102689 (A0A1N7MHD4)
  sn-glycerol 3-phosphate + an acyl-CoA = a 1-acyl-sn-glycero-3-phosphate + CoA [RHEA:15325]
Step 3 of 3: phosphatidate cytidylyltransferase (EC 2.7.7.41). Genes: SAMN05421774_10493 (A0A1N7NRU2)
  a 1,2-diacyl-sn-glycero-3-phosphate + CTP + H(+) = a CDP-1,2-diacyl-sn-glycerol + diphosphate [RHEA:16229]
